FANhyb_rscf00000126.1.g00006.1 targets
Fragaria x ananassa, PlantRegMap

Method: promoter scan with the factor's binding motif, no further support

Genes with the motif in their promoter (265):
FANhyb_icon00000078_a.1.g00001.1, FANhyb_icon00000292_a.1.g00001.1, FANhyb_icon00000478_a.1.g00001.1, FANhyb_icon00000625_a.1.g00002.1, FANhyb_icon00000797_a.1.g00001.1, FANhyb_icon00001054_a.1.g00001.1, FANhyb_icon00001663_a.1.g00001.1, FANhyb_icon00001970_a.1.g00001.1, FANhyb_icon00002028_a.1.g00001.1, FANhyb_icon00002031_a.1.g00001.1, FANhyb_icon00002245_a.1.g00001.1, FANhyb_icon00002658_a.1.g00001.1, FANhyb_icon00002699_a.1.g00001.1, FANhyb_icon00002706_a.1.g00001.1, FANhyb_icon00002868_a.1.g00001.1, FANhyb_icon00002941_a.1.g00001.1, FANhyb_icon00003213_a.1.g00001.1, FANhyb_icon00003388_a.1.g00001.1, FANhyb_icon00004621_a.1.g00001.1, FANhyb_icon00005101_a.1.g00002.1, FANhyb_icon00005212_a.1.g00001.1, FANhyb_icon00005550_a.1.g00001.1, FANhyb_icon00007451_a.1.g00001.1, FANhyb_icon00007830_a.1.g00001.1, FANhyb_icon00008459_a.1.g00001.1,
FANhyb_icon00008860_a.1.g00001.1, FANhyb_icon00010586_a.1.g00001.1, FANhyb_icon00010878_a.1.g00001.1, FANhyb_icon00011029_a.1.g00001.1, FANhyb_icon00011279_a.1.g00001.1, FANhyb_icon00011556_a.1.g00001.1, FANhyb_icon00013354_a.1.g00001.1, FANhyb_icon00013629_a.1.g00001.1, FANhyb_icon00013908_a.1.g00001.1, FANhyb_icon00014327_a.1.g00001.1, FANhyb_icon00014383_a.1.g00001.1, FANhyb_icon00015810_a.1.g00001.1, FANhyb_icon00016916_a.1.g00001.1, FANhyb_icon00017653_a.1.g00001.1, FANhyb_icon00017695_a.1.g00001.1, FANhyb_icon00017764_a.1.g00001.1, FANhyb_icon00017993_a.1.g00001.1, FANhyb_icon00018122_a.1.g00001.1, FANhyb_icon00022031_a.1.g00001.1, FANhyb_icon00024259_a.1.g00001.1, FANhyb_icon00026803_a.1.g00001.1, FANhyb_icon00027766_a.1.g00001.1, FANhyb_icon00028952_a.1.g00001.1, FANhyb_icon00030683_a.1.g00001.1, FANhyb_icon00032285_a.1.g00001.1,
FANhyb_icon00033214_a.1.g00001.1, FANhyb_icon00033809_a.1.g00001.1, FANhyb_icon00034207_a.1.g00001.1, FANhyb_icon00034367_a.1.g00001.1, FANhyb_icon00034457_a.1.g00001.1, FANhyb_icon00036310_a.1.g00001.1, FANhyb_icon00036670_a.1.g00001.1, FANhyb_icon00037407_a.1.g00001.1, FANhyb_icon00037946_a.1.g00001.1, FANhyb_icon00045261_a.1.g00001.1, FANhyb_icon00045327_a.1.g00001.1, FANhyb_icon00048008_a.1.g00001.1, FANhyb_icon00051120_a.1.g00001.1, FANhyb_icon00051206_a.1.g00001.1, FANhyb_icon00053341_a.1.g00001.1, FANhyb_icon00055235_a.1.g00001.1, FANhyb_icon00055284_a.1.g00001.1, FANhyb_icon00058047_a.1.g00001.1, FANhyb_icon00059861_a.1.g00001.1, FANhyb_icon00063267_a.1.g00001.1, FANhyb_icon14915755_s.1.g00001.1, FANhyb_icon15078309_s.1.g00001.1, FANhyb_icon15289983_o.1.g00001.1, FANhyb_icon15439355_o.1.g00001.1, FANhyb_icon16245577_s.1.g00001.1,
FANhyb_icon16332231_o.1.g00001.1, FANhyb_icon16496915_s.1.g00001.1, FANhyb_icon16818153_s.1.g00001.1, FANhyb_icon17334684_o.1.g00001.1, FANhyb_icon17651117_o.1.g00001.1, FANhyb_icon17888507_o.1.g00002.1, FANhyb_icon18076615_o.1.g00001.1, FANhyb_icon18209399_o.1.g00001.1, FANhyb_icon18261623_o.1.g00001.1, FANhyb_icon18272371_s.1.g00001.1, FANhyb_icon18377819_s.1.g00001.1, FANhyb_icon18561595_s.1.g00001.1, FANhyb_icon18589433_s.1.g00001.1, FANhyb_icon19085445_o.1.g00001.1, FANhyb_icon19106475_o.1.g00001.1, FANhyb_icon19315529_o.1.g00001.1, FANhyb_icon19339149_s.1.g00001.1, FANhyb_icon19406531_s.1.g00001.1, FANhyb_icon19743649_s.1.g00001.1, FANhyb_icon19805919_s.1.g00001.1, FANhyb_icon19819343_s.1.g00001.1, FANhyb_icon19827965_s.1.g00001.1, FANhyb_icon20007571_s.1.g00001.1, FANhyb_icon20054641_s.1.g00001.1, FANhyb_icon20190673_s.1.g00001.1,
FANhyb_icon20306705_s.1.g00001.1, FANhyb_icon20476997_s.1.g00001.1, FANhyb_icon20491233_s.1.g00001.1, FANhyb_icon20495219_s.1.g00001.1, FANhyb_icon20497377_s.1.g00001.1, FANhyb_icon20591492_s.1.g00002.1, FANhyb_icon20602174_s.1.g00001.1, FANhyb_icon20643568_s.1.g00001.1, FANhyb_iscf00205279_s.1.g00002.1, FANhyb_iscf00284437_s.1.g00001.1, FANhyb_rscf00000004.1.g00036.1, FANhyb_rscf00000006.1.g00025.1, FANhyb_rscf00000026.1.g00034.1, FANhyb_rscf00000032.1.g00013.1, FANhyb_rscf00000038.1.g00007.1, FANhyb_rscf00000038.1.g00008.1, FANhyb_rscf00000038.1.g00021.1, FANhyb_rscf00000039.1.g00003.1, FANhyb_rscf00000044.1.g00006.1, FANhyb_rscf00000058.1.g00027.1, FANhyb_rscf00000066.1.g00009.1, FANhyb_rscf00000066.1.g00010.1, FANhyb_rscf00000069.1.g00015.1, FANhyb_rscf00000073.1.g00002.1, FANhyb_rscf00000073.1.g00003.1,
FANhyb_rscf00000083.1.g00025.1, FANhyb_rscf00000085.1.g00017.1, FANhyb_rscf00000085.1.g00019.1, FANhyb_rscf00000097.1.g00017.1, FANhyb_rscf00000097.1.g00018.1, FANhyb_rscf00000100.1.g00009.1, FANhyb_rscf00000102.1.g00016.1, FANhyb_rscf00000106.1.g00014.1, FANhyb_rscf00000111.1.g00008.1, FANhyb_rscf00000130.1.g00011.1, FANhyb_rscf00000135.1.g00013.1, FANhyb_rscf00000135.1.g00014.1, FANhyb_rscf00000146.1.g00010.1, FANhyb_rscf00000147.1.g00008.1, FANhyb_rscf00000156.1.g00007.1, FANhyb_rscf00000158.1.g00002.1, FANhyb_rscf00000158.1.g00003.1, FANhyb_rscf00000164.1.g00019.1, FANhyb_rscf00000166.1.g00019.1, FANhyb_rscf00000168.1.g00005.1, FANhyb_rscf00000170.1.g00007.1, FANhyb_rscf00000182.1.g00004.1, FANhyb_rscf00000182.1.g00014.1, FANhyb_rscf00000184.1.g00009.1, FANhyb_rscf00000185.1.g00001.1,
FANhyb_rscf00000185.1.g00004.1, FANhyb_rscf00000194.1.g00005.1, FANhyb_rscf00000202.1.g00006.1, FANhyb_rscf00000208.1.g00003.1, FANhyb_rscf00000208.1.g00010.1, FANhyb_rscf00000248.1.g00004.1, FANhyb_rscf00000249.1.g00001.1, FANhyb_rscf00000266.1.g00008.1, FANhyb_rscf00000266.1.g00013.1, FANhyb_rscf00000266.1.g00014.1, FANhyb_rscf00000282.1.g00009.1, FANhyb_rscf00000296.1.g00007.1, FANhyb_rscf00000296.1.g00008.1, FANhyb_rscf00000300.1.g00015.1, FANhyb_rscf00000302.1.g00002.1, FANhyb_rscf00000321.1.g00002.1, FANhyb_rscf00000323.1.g00011.1, FANhyb_rscf00000327.1.g00004.1, FANhyb_rscf00000330.1.g00007.1, FANhyb_rscf00000332.1.g00004.1, FANhyb_rscf00000338.1.g00004.1, FANhyb_rscf00000338.1.g00009.1, FANhyb_rscf00000338.1.g00010.1, FANhyb_rscf00000339.1.g00005.1, FANhyb_rscf00000339.1.g00006.1,
FANhyb_rscf00000341.1.g00007.1, FANhyb_rscf00000346.1.g00001.1, FANhyb_rscf00000388.1.g00004.1, FANhyb_rscf00000392.1.g00001.1, FANhyb_rscf00000404.1.g00010.1, FANhyb_rscf00000414.1.g00005.1, FANhyb_rscf00000432.1.g00011.1, FANhyb_rscf00000449.1.g00002.1, FANhyb_rscf00000462.1.g00001.1, FANhyb_rscf00000470.1.g00002.1, FANhyb_rscf00000470.1.g00003.1, FANhyb_rscf00000484.1.g00004.1, FANhyb_rscf00000509.1.g00007.1, FANhyb_rscf00000513.1.g00007.1, FANhyb_rscf00000519.1.g00004.1, FANhyb_rscf00000522.1.g00001.1, FANhyb_rscf00000543.1.g00005.1, FANhyb_rscf00000544.1.g00006.1, FANhyb_rscf00000549.1.g00005.1, FANhyb_rscf00000549.1.g00008.1, FANhyb_rscf00000555.1.g00010.1, FANhyb_rscf00000569.1.g00003.1, FANhyb_rscf00000589.1.g00004.1, FANhyb_rscf00000600.1.g00003.1, FANhyb_rscf00000638.1.g00006.1,
FANhyb_rscf00000653.1.g00001.1, FANhyb_rscf00000696.1.g00006.1, FANhyb_rscf00000727.1.g00004.1, FANhyb_rscf00000735.1.g00002.1, FANhyb_rscf00000810.1.g00001.1, FANhyb_rscf00000810.1.g00002.1, FANhyb_rscf00000816.1.g00002.1, FANhyb_rscf00000874.1.g00004.1, FANhyb_rscf00000891.1.g00004.1, FANhyb_rscf00000904.1.g00005.1, FANhyb_rscf00000932.1.g00003.1, FANhyb_rscf00001024.1.g00003.1, FANhyb_rscf00001025.1.g00005.1, FANhyb_rscf00001025.1.g00006.1, FANhyb_rscf00001057.1.g00003.1, FANhyb_rscf00001060.1.g00005.1, FANhyb_rscf00001065.1.g00006.1, FANhyb_rscf00001114.1.g00005.1, FANhyb_rscf00001136.1.g00002.1, FANhyb_rscf00001177.1.g00003.1, FANhyb_rscf00001235.1.g00005.1, FANhyb_rscf00001258.1.g00001.1, FANhyb_rscf00001261.1.g00002.1, FANhyb_rscf00001261.1.g00003.1, FANhyb_rscf00001329.1.g00001.1,
FANhyb_rscf00001337.1.g00002.1, FANhyb_rscf00001478.1.g00001.1, FANhyb_rscf00001518.1.g00001.1, FANhyb_rscf00001526.1.g00002.1, FANhyb_rscf00001541.1.g00001.1, FANhyb_rscf00001546.1.g00002.1, FANhyb_rscf00001655.1.g00002.1, FANhyb_rscf00001673.1.g00001.1, FANhyb_rscf00002046.1.g00001.1, FANhyb_rscf00002277.1.g00001.1, FANhyb_rscf00002647.1.g00002.1, FANhyb_rscf00002839.1.g00003.1, FANhyb_rscf00002929.1.g00001.1, FANhyb_rscf00002991.1.g00001.1, FANhyb_rscf00003067.1.g00001.1, FANhyb_rscf00003091.1.g00001.1, FANhyb_rscf00003235.1.g00001.1, FANhyb_rscf00003265.1.g00002.1, FANhyb_rscf00003550.1.g00001.1, FANhyb_rscf00003601.1.g00001.1, FANhyb_rscf00003733.1.g00002.1, FANhyb_rscf00004162.1.g00001.1, FANhyb_rscf00004253.1.g00001.1, FANhyb_rscf00004281.1.g00001.1, FANhyb_rscf00004512.1.g00001.1,
FANhyb_rscf00004753.1.g00001.1, FANhyb_rscf00004849.1.g00001.1, FANhyb_rscf00004977.1.g00002.1, FANhyb_rscf00005489.1.g00001.1, FANhyb_rscf00005598.1.g00001.1, FANhyb_rscf00006086.1.g00002.1, FANhyb_rscf00006119.1.g00001.1, FANhyb_rscf00006295.1.g00001.1, FANhyb_rscf00006381.1.g00001.1, FANhyb_rscf00006416.1.g00001.1, FANhyb_rscf00006797.1.g00002.1, FANhyb_rscf00007065.1.g00001.1, FANhyb_rscf00007075.1.g00001.1, FANhyb_rscf00007076.1.g00001.1, FANhyb_rscf00007164.1.g00001.1
